UMP biosynthesis via de novo pathway in Anopheles maculatus

Class: Pyrimidine metabolism. Proteins placed by automatic annotation (unreviewed entries).

Sub-pathway: (S)-dihydroorotate from bicarbonate
Step 2 of 3: aspartate carbamoyltransferase (EC 2.1.3.2). Genes: AMAM017257 (A0A182T0Q5)
  carbamoyl phosphate + L-aspartate = N-carbamoyl-L-aspartate + phosphate + H(+) [RHEA:20013]

Sub-pathway: orotate from (S)-dihydroorotate (quinone route)
Step 1 of 1: dihydroorotate dehydrogenase (quinone) (EC 1.3.5.2). Genes: AMAM019561 (A0A182T4P1)
  (S)-dihydroorotate + a quinone = orotate + a quinol [RHEA:30187]

Not placed at a step:
Other members. Genes: AMAM007884 (A0A182SJA8)
